One subsystem of Agreia_sp__Leaf335_SEED_model (roschlec/phdproject), a genome-scale metabolic model of Agreia sp. Leaf335: 4 reactions and 4 genes.
The model file names no subsystems; reactions are grouped by the subsystem or pathway that their identifiers have in BiGG, VMH, KEGG or MetaCyc, so a group may be only a fragment of its pathway.

- ATP + Acetate <=> ADP + Acetylphosphate in the cytosol_0. ATP:acetate phosphotransferase (EC 2.7.2.1, 2.7.2.15), encoded by fig|1736340.4.peg.560.
- Phosphate + Acetyl-CoA <=> CoA + Acetylphosphate in the cytosol_0. acetyl CoA phosphate acetyltransferase (EC 2.3.1.8), encoded by fig|1736340.4.peg.559.
- Phosphate + Sulfoacetaldehyde <=> Sulfite + Acetylphosphate in the cytosol_0. acetyl phosphate sulfite S acetyltransferase acyl phosphate hydrolysing 2 oxoethyl forming (EC 2.3.3.15), encoded by fig|1736340.4.peg.2022.
- L-Arginine + Taurine <=> Ornithine + Taurocyamine in the cytosol_0. L-arginine:taurine amidinotransferase (EC 2.1.4.1), encoded by fig|1736340.4.peg.1320.

Subsystem: Taurine and hypotaurine metabolism